Kif20b
Organism: Rattus norvegicus (translated from human by orthology)
Evidence: text mining, prediction, high-throughput screens or automatic expansion of pathway diagrams; not curated as such by hand
Identifier: A0A8I6AFD4

Text-mined or predicted regulation:
1. E2f4 regulates transcription of Kif20b [HTRIdb, PAZAR, DoRothEA confidence D; PMID 17531812]
2. Transcription factors without a cited paper, each regulates transcription of Kif20b: A0A8I5ZMQ8 [ARACNe-GTEx, PAZAR, DoRothEA confidence D]; Brf2, Kmt2a [ReMap, DoRothEA confidence D]; Ets1, Fos, Foxa1, Gata2, Gata3, Prdm14, Spi1, Tfap2c [PAZAR, DoRothEA confidence D]; Myc [RegNetwork, TRED, DoRothEA confidence D]